Organism: Porifericola rhodea NBRC 107748, genome GCF_030506305.1 (Bacteroidota); 2 of 37 orthologous groups of one pathway present.

- MltE, Lytic murein transglycosylase or regulatory protein (may contain LysM/invasin domain), includes type III secretion system proteins IagB/IpgF/YsaH (COG0741): PZB74_RS06155 (WP_302241490.1, 656 aa), PZB74_RS09865 (WP_302242426.1, 333 aa), PZB74_RS12885 (WP_302236618.1, 468 aa)
- YopM, Type III secretion system effector YopM, contains leucine-rich repeats (COG4886): PZB74_RS06030 (WP_302241466.1, 2442 aa), PZB74_RS15495 (WP_302237676.1, 1836 aa), PZB74_RS18925 (WP_302238726.1, 815 aa), PZB74_RS19255 (WP_302238791.1, 498 aa)
Not found in this genome: FlgN (COG3418), LcrH (COG6021), LcrQ (COG6030), SctA (COG6009), SctB (COG6010), SctD (COG6011), SctE (COG5613), SctF (COG6012), SctG (COG3126), SctI (COG6013), SctJ (COG4669), SctK (COG6014), SctL (COG1317), SctN (COG1157), SctO (COG6015), SctP (COG6016), SctQ (COG1886), SctR (COG4790), SctS (COG4794), SctT (COG4791), SctU (COG4792), SctV (COG4789), SctW (COG6017), SycN (COG6023), TyeA (COG6024), YlqH (COG2257), YopE (COG6025), YopH (COG5599), YopP (COG6026), YopR (COG6028), YopT (COG6029), YscB (COG6020), YscE (COG6019), YscG (COG6018), YscX (COG6022)

Pathway or system: Type III secretion system.
